One subsystem of 1852367.3 (emmamglass/ProbioticsAndWomensHealth), a genome-scale metabolic model of Ihubacter massiliensis: 5 reactions and 8 genes.
The model file names no subsystems; reactions are grouped by the subsystem or pathway that their identifiers have in BiGG, VMH, KEGG or MetaCyc, so a group may be only a fragment of its pathway.
Gene identifiers with a prefix, such as pnp:IJ22_14300, appear to be sequence matches in KEGG and can belong to other species.

1. glutarate-semialdehyde:NAD+ oxidoreductase, EC 1.2.1.20
   5-Oxopentanoate + H2O + NAD <=> Glutarate + NADH + 2 H+  (cytosol)
   Genes: pnp:IJ22_14300

2. Butanoyl-CoA:acetoacetate CoA-transferase, EC 2.8.3.9
   Acetoacetate + Butyryl-CoA <=> Acetoacetyl-CoA + Butyrate  (cytosol)
   Genes: amij:EQM06_12640 or cale:FDN13_06095

3. 2,5-Diaminohexanoate:NAD+ oxidoreductase (deaminating), EC 1.4.1.12
   2,5-Diaminohexanoate + H2O + NAD <=> 2-Amino-5-oxohexanoate + NADH + NH3 + H+  (cytosol)
   Genes: rgn:RGna_09095 or cst:CLOST_1294 or epo:Epro_1033 or emi:Emin_0479

4. 2,5-Diaminohexanoate:NADP+ oxidoreductase (deaminating), EC 1.4.1.12
   H2O + NADP + 2,5-Diaminohexanoate <=> NADPH + NH3 + H+ + 2-Amino-5-oxohexanoate  (cytosol)
   Genes: rgn:RGna_09095 or cst:CLOST_1294 or epo:Epro_1033 or emi:Emin_0479

5. L-3-Aminobutyryl-CoA ammonia-lyase, EC 4.3.1.14
   L-3-Aminobutyryl-CoA => NH3 + Crotonyl-CoA  (cytosol)
   Genes: nth:Nther_1882

Genes: pnp:IJ22_14300, amij:EQM06_12640, cale:FDN13_06095, rgn:RGna_09095, cst:CLOST_1294, epo:Epro_1033, emi:Emin_0479, nth:Nther_1882

Subsystem: Lysine degradation